Cell wall organisation > sporopollenin > biosynthesis > fatty acyl-CoA reductase (MS2)
Oryza alta, MapMan bin assignment (PLAZA 5.0)

Identifier: 21.8.1.4
Parent bin: Cell wall organisation > sporopollenin > biosynthesis

Genes assigned to this bin (2):
- GWHGAZTO000676
- GWHGAZTO022303
